CDP-diacylglycerol biosynthesis in Prauserella muralis

Class: Phospholipid metabolism. Proteins placed by automatic annotation (unreviewed entries).

Sub-pathway: CDP-diacylglycerol from sn-glycerol 3-phosphate
Step 3 of 3: phosphatidate cytidylyltransferase (EC 2.7.7.41). Genes: BAY60_11845 (A0A2V4AZ09)
  a 1,2-diacyl-sn-glycero-3-phosphate + CTP + H(+) = a CDP-1,2-diacyl-sn-glycerol + diphosphate [RHEA:16229]
